86332.3 (emmamglass/ProbioticsAndWomensHealth): One carbon pool by folate
Organism: Mogibacterium pumilum
17 reactions and 13 genes.
The model file names no subsystems; reactions are grouped by the subsystem or pathway that their identifiers have in BiGG, VMH, KEGG or MetaCyc, so a group may be only a fragment of its pathway.
The model names genes by KEGG entries, such as rum:CK1_06990. These are probably homologs, not this organism's own genes.

1. 5-Formyltetrahydrofolate Cyclo-Ligase, EC 6.3.3.2
   5-Formyltetrahydrofolate + ATP -> 5-10-Methenyltetrahydrofolate + ADP + Phosphate  (cytosol)
   Genes: rum:CK1_06990 or mdv:C5Q96_07830

2. Methenyltetrahydrofolate Cyclohydrolase, EC 3.5.4.9
   H+ + 10-Formyltetrahydrofolate <-> H2O + 5-10-Methenyltetrahydrofolate  (cytosol)
   Genes: mdv:C5Q96_03930

3. Methylenetetrahydrofolate Dehydrogenase (Nadp+), EC 1.5.1.5
   NADPH + 5-10-Methenyltetrahydrofolate <-> NADP + 5-10-Methylenetetrahydrofolate  (cytosol)
   Genes: mdv:C5Q96_03930

4. 5-Methyltetrahydrofolate:Nad+ Oxidoreductase, EC 1.5.1.20
   NADH + H+ + 5-10-Methylenetetrahydrofolate <-> 5-Methyltetrahydrofolate + NAD  (cytosol)
   Genes: gpa:GPA_07170

5. 5,10-methylenetetrahydrofolate reductase (FADH)-(NADP), EC 1.5.1.20
   NADPH + H+ + 5-10-Methylenetetrahydrofolate <-> NADP + 5-Methyltetrahydrofolate  (cytosol)
   Genes: gpa:GPA_07170

6. N2-Formyl-N1-(5-phospho-D-ribosyl)glycinamide formyltransferase, EC 2.1.2.2
   N-Formyl-GAR + 2 H+ + Tetrahydrofolate <-> H2O + 5-10-Methenyltetrahydrofolate + GAR  (cytosol)
   Genes: mdv:C5Q96_06380

7. 5-Formiminotetrahydrofolate ammonia-lyase (cyclizing), EC 4.3.1.4
   5-Formiminotetrahydrofolate + 2 H+ <-> NH3 + 5-10-Methenyltetrahydrofolate  (cytosol)
   Genes: ttr:Tter_0694

8. RXN-6321, EC 2.1.2.10
   H+ + 5-Formyltetrahydrofolate -> H2O + 5-10-Methenyltetrahydrofolate  (cytosol)
   Genes: mdv:C5Q96_07230

9. 5-Formyltetrahydrofolate:L-glutamate N-formiminotransferase, EC 2.1.2.5
   L-Glutamate + 5-Formyltetrahydrofolate -> N-Formyl-L-glutamate + H+ + Tetrahydrofolate  (cytosol)
   Genes: ttr:Tter_0694

10. 5,6,7,8-Tetrahydrofolate:Nadp+ Oxidoreductase, EC 1.5.1.3
   Folate + 2 NADPH + 2 H+ <-> 2 NADP + Tetrahydrofolate  (cytosol)
   Genes: amic:Ami3637_10680 or magq:MGMAQ_1565

11. 5,6,7,8-tetrahydrofolate:NADP+ oxidoreductase, EC 1.5.1.3
   NADP + Tetrahydrofolate <-> NADPH + H+ + Dihydrofolate  (cytosol)
   Genes: amic:Ami3637_10680 or magq:MGMAQ_1565

12. Dihydrofolate:NAD+ oxidoreductase, EC 1.5.1.3
   Dihydrofolate + NAD <-> NADH + H+ + Folate  (cytosol)
   Genes: amic:Ami3637_10680 or magq:MGMAQ_1565

13. 5,6,7,8-Tetrahydrofolate:NAD+ oxidoreductase, EC 1.5.1.3
   2 NAD + Tetrahydrofolate <-> 2 NADH + 2 H+ + Folate  (cytosol)
   Genes: amic:Ami3637_10680 or magq:MGMAQ_1565

14. Dihydrofolate:NADP+ oxidoreductase, EC 1.5.1.3
   NADP + Dihydrofolate <-> NADPH + H+ + Folate  (cytosol)
   Genes: amic:Ami3637_10680 or magq:MGMAQ_1565

15. 5,6,7,8-Tetrahydrofolate:NAD+ oxidoreductase, EC 1.5.1.3
   NADH + H+ + Dihydrofolate <-> NAD + Tetrahydrofolate  (cytosol)
   Genes: amic:Ami3637_10680 or magq:MGMAQ_1565

16. 10-Formyltetrahydrofolate:L-methionyl-tRNA N-formyltransferase, EC 2.1.2.9
   10-Formyltetrahydrofolate + L-Methionyl-tRNA <-> N-Formylmethionyl-tRNA + H+ + Tetrahydrofolate  (cytosol)
   Genes: mdv:C5Q96_02900 or srg:XF24_00311 or eat:EAT1b_2867

17. Formate--Tetrahydrofolate Ligase, EC 6.3.4.3
   ATP + Formate + Tetrahydrofolate <-> ADP + Phosphate + 10-Formyltetrahydrofolate  (cytosol)
   Genes: mdv:C5Q96_01320

Genes: amic:Ami3637_10680, magq:MGMAQ_1565, mdv:C5Q96_02900, srg:XF24_00311, eat:EAT1b_2867, rum:CK1_06990, mdv:C5Q96_07830, mdv:C5Q96_03930, gpa:GPA_07170, mdv:C5Q96_07230, mdv:C5Q96_06380, ttr:Tter_0694, mdv:C5Q96_01320